Organism: Citrus clementina
Source: MapMan bin assignment (PLAZA 5.0)

Genes assigned to this bin (4):
- LOC18033286 (transcription factor bHLH104)
- LOC18051770 (transcription factor ILR3)
- LOC18053110 (transcription factor ILR3)
- LOC18054594 (transcription factor ILR3)

MapMan bin: Nutrient uptake > metal homeostasis > iron > regulation > signal transduction factor (PRI1)
Identifier: 25.4.2.1.2
Parent bin: Nutrient uptake > metal homeostasis > iron > regulation
